Organism: Imtechella halotolerans K1. Proteins placed by automatic annotation (unreviewed entries).

Sub-pathway: (S)-3-hydroxy-3-methylglutaryl-CoA from (R)-mevalonate
Step 1 of 1: hydroxymethylglutaryl-CoA reductase (EC 1.1.1.88). Genes: W5A_04149 (I0WI90)
  (R)-mevalonate + 2 NAD(+) + CoA = (3S)-3-hydroxy-3-methylglutaryl-CoA + 2 NADH + 2 H(+) [RHEA:14833]

Pathway: (R)-mevalonate degradation (metabolic intermediate metabolism) in Imtechella halotolerans K1.
